A KEGG organism pathway
Organism: Pseudomonas ogarae SWRI108 (Prokaryotes > Bacteria > other Gammaproteobacteria > Pseudomonas)
The steps and any description are KEGG's general ones. This genome's genes are matched to them by orthology.

Reactions:
Acetyl-CoA <=> Acetyl phosphate. Acetyl-CoA + Orthophosphate <=> CoA + Acetyl phosphate (R00230, EC 2.3.1.8). Catalysed by phosphate acetyltransferase: pta (HU749_024850).
L-Glutamate => 2-Oxoglutarate. L-Glutamate + NAD+ + H2O <=> 2-Oxoglutarate + Ammonia + NADH + H+ (R00243, EC 1.4.1.2). Catalysed by glutamate dehydrogenase: HU749_017460.
Taurine => 5-L-Glutamyl-taurine. (5-L-Glutamyl)-peptide + Taurine <=> Peptide + 5-L-Glutamyl-taurine (R01687, EC 2.3.2.2). Catalysed by gamma-glutamyltranspeptidase / glutathione hydrolase: HU749_013380, ggt (HU749_018840), ggt (HU749_025125).
Taurine => Aminoacetaldehyde + Sulfite. Taurine + 2-Oxoglutarate + Oxygen <=> Sulfite + Aminoacetaldehyde + Succinate + CO2 (R05320, EC 1.14.11.17). Catalysed by taurine dioxygenase: tauD (HU749_002315).

The pathway described above: Taurine and hypotaurine metabolism - Pseudomonas ogarae SWRI108
KEGG pathway pza00430
Class: Metabolism > Metabolism of other amino acids
